Organism: Pyramidobacter porci. Proteins placed by automatic annotation (unreviewed entries).

Sub-pathway: L-isoleucine from 2-oxobutanoate
Step 3 of 4: dihydroxy-acid dehydratase (EC 4.2.1.9). Genes: ilvD (FYJ74_10165, A0A6L5YE36)
  (2R)-2,3-dihydroxy-3-methylbutanoate = 3-methyl-2-oxobutanoate + H2O [RHEA:24809]
  (2R,3R)-2,3-dihydroxy-3-methylpentanoate = (S)-3-methyl-2-oxopentanoate + H2O [RHEA:27694]

Pathway: L-isoleucine biosynthesis (amino-acid biosynthesis) in Pyramidobacter porci.
